Riboflavin metabolism in Vibrio splendidus
Subsystem of Vibrio_splendidus_S43_bc38__testmultiplegenomes_RAST_fbamodel_SEED_model (TheMEMOLab/SalmonMicrobialGenomeAtlas_SMGA), a genome-scale metabolic model of Vibrio splendidus. It holds 9 reactions and 10 genes.
The model file names no subsystems; reactions are grouped by the subsystem or pathway that their identifiers have in BiGG, VMH, KEGG or MetaCyc, so a group may be only a fragment of its pathway.

- D-Ribulose5-phosphate → Formate + H+ + 3-4-dihydroxy-2-butanone4-phosphate in the cytosol_0. D ribulose 5 phosphate formate lyase L 3 4 dihydroxybutan 2 one 4 phosphate forming (EC 4.1.99.12), encoded by Vibrio_splendidus_S43_bc38__testmultiplegenomes.RAST.CDS.3989 or Vibrio_splendidus_S43_bc38__testmultiplegenomes.RAST.CDS.663.
- 4--1-D-Ribitylamino-5-aminouracil + 3-4-dihydroxy-2-butanone4-phosphate → 2 H2O + Phosphate + H+ + 6-7-Dimethyl-8--1-D-ribityllumazine in the cytosol_0. 5 amino 6 D ribitylaminouracil butanedionetransferase (EC 2.5.1.78), encoded by Vibrio_splendidus_S43_bc38__testmultiplegenomes.RAST.CDS.664.
- H+ + 2 6-7-Dimethyl-8--1-D-ribityllumazine → Riboflavin + 4--1-D-Ribitylamino-5-aminouracil in the cytosol_0. 6 7 Dimethyl 8 1 D ribityllumazine 6 7 dimethyl 8 1 D ribityllumazine 2 3 butanediyltransferase (EC 2.5.1.9), encoded by Vibrio_splendidus_S43_bc38__testmultiplegenomes.RAST.CDS.1598 or Vibrio_splendidus_S43_bc38__testmultiplegenomes.RAST.CDS.662.
- ATP + Riboflavin ⇌ ADP + FMN + H+ in the cytosol_0. ATP:riboflavin 5'-phosphotransferase (EC 2.7.1.26), encoded by Vibrio_splendidus_S43_bc38__testmultiplegenomes.RAST.CDS.2733.
- ATP + FMN → PPi + FAD in the cytosol_0. ATP:FMN adenylyltransferase (EC 2.7.7.2), encoded by Vibrio_splendidus_S43_bc38__testmultiplegenomes.RAST.CDS.2733.
- 3 H2O + GTP → PPi + Formate + 3 H+ + 2,5-Diamino-6-(5'-phosphoribosylamino)-4-pyrimidineone in the cytosol_0. GTP 7 8 8 9 dihydrolase diphosphate forming (EC 3.5.4.25), encoded by Vibrio_splendidus_S43_bc38__testmultiplegenomes.RAST.CDS.663 or Vibrio_splendidus_S43_bc38__testmultiplegenomes.RAST.CDS.1248 or Vibrio_splendidus_S43_bc38__testmultiplegenomes.RAST.CDS.4322.
- H2O + H+ + 2,5-Diamino-6-(5'-phosphoribosylamino)-4-pyrimidineone → NH3 + 5-Amino-6--5-phosphoribosylaminouracil in the cytosol_0. 2 5 Diamino 6 hydroxy 4 5 phosphoribosylamino pyrimidine 2 aminohydrolase (EC 3.5.4.26), encoded by Vibrio_splendidus_S43_bc38__testmultiplegenomes.RAST.CDS.661 or Vibrio_splendidus_S43_bc38__testmultiplegenomes.RAST.CDS.3941.
- NADP + 5-Amino-6--5-phosphoribitylaminouracil ⇌ NADPH + H+ + 5-Amino-6--5-phosphoribosylaminouracil in the cytosol_0. 5-amino-6-(5-phosphoribitylamino)uracil:NADP+ 1'-oxidoreductase (EC 1.1.1.193), encoded by Vibrio_splendidus_S43_bc38__testmultiplegenomes.RAST.CDS.661.
- H2O + H+ + 2,5-diamino-6-ribitylamino-4(3H)-pyrimidinone 5'-phosphate → NH3 + 5-Amino-6--5-phosphoribitylaminouracil in the cytosol_0. 2,5-diamino-6-ribitylamino-4(3H)-pyrimidinone 5'-phosphate deaminase (EC 3.5.4.-), encoded by Vibrio_splendidus_S43_bc38__testmultiplegenomes.RAST.CDS.661 or Vibrio_splendidus_S43_bc38__testmultiplegenomes.RAST.CDS.3941.